Phosphatidylethanolamine biosynthesis in Amycolatopsis acidiphila

Class: Phospholipid metabolism. Proteins placed by automatic annotation (unreviewed entries).

Sub-pathway: phosphatidylethanolamine from CDP-diacylglycerol
Step 2 of 2: phosphatidylserine decarboxylase (EC 4.1.1.65). Genes: psd (FNH06_27470, A0A558A2S7)
  a 1,2-diacyl-sn-glycero-3-phospho-L-serine + H(+) = a 1,2-diacyl-sn-glycero-3-phosphoethanolamine + CO2 [RHEA:20828]
